Type IVB secretion/DNA transfer system in Solitalea canadensis DSM 3403

Genome GCF_000242635.2 (Bacteroidota); 1 of 7 orthologous groups present.

- DotG, Type IVB secretion/DNA transfer system protein DotG/IcmE, contains pentapeptide repeats (COG1357): SOLCA_RS10285 (WP_014680384.1, 189 aa), SOLCA_RS17550 (WP_014681810.1, 234 aa)
Not found in this genome: DotC (COG6034), DotD (COG6035), DotE (COG6036), DotF (COG6037), DotH (COG6038), DotN (COG6039)
